Organism: Candidatus Nitrospira nitrosa. Proteins placed by automatic annotation (unreviewed entries).

Member: anhydro-N-acetylmuramic acid kinase (EC 2.7.1.170). Genes: anmK (COMA1_11270, A0A0S4LCI3)
  1,6-anhydro-N-acetyl-beta-muramate + ATP + H2O = N-acetyl-D-muramate 6-phosphate + ADP + H(+) [RHEA:24952]

Pathway: 1,6-anhydro-N-acetylmuramate degradation (amino-sugar metabolism) in Candidatus Nitrospira nitrosa.
